Gut microbiome atlas model msp_1691: Glyoxylate and dicarboxylate metabolism
Organism: unclassified Phascolarctobacterium (metagenomic species pangenome msp_1691)
6 reactions.
The model file names no subsystems; reactions are grouped by the subsystem or pathway that their identifiers have in BiGG, VMH, KEGG or MetaCyc, so a group may be only a fragment of its pathway.

reaction | equation | compartment | EC | gene rule | PMID
rxn00908: glycine synthase | NAD + Glycine + Tetrahydrofolate <=> NADH + CO2 + NH3 + 5-10-Methylenetetrahydrofolate | cytosol | 2.1.2.10 | - | -
rxn00980: 2-Phosphoglycolate phosphohydrolase | H2O + 2-Phosphoglycolate => Phosphate + H+ + Glycolate | cytosol | 3.1.3.18 | - | -
rxn00333: (S)-2-Hydroxy-acid:oxygen 2-oxidoreductase | O2 + Glycolate => H2O2 + Glyoxalate | cytosol | 1.1.3.15 | - | -
rxn00324: Glycolate:NADP+ oxidoreductase | NADPH + Glyoxalate + H+ => NADP + Glycolate | cytosol | 1.1.1.79, 1.1.1.26 | - | -
rxn00512: Glycolate:NAD+ oxidoreductase | NADH + Glyoxalate + H+ => NAD + Glycolate | cytosol | 1.1.1.26, 1.1.1.29 | - | -
rxn01305: Glycol:NAD+ oxidoreductase | NAD + 1,2-Ethanediol <=> NADH + H+ + Glycolaldehyde | cytosol | 1.1.1.77 | - | -